AGORA2 Faecalibacterium prausnitzii ERR1022279: Arginine and proline metabolism
Organism: Faecalibacterium prausnitzii ERR1022279
14 reactions and 12 genes.

- 5-Deoxyadenosine + Water -> 5-deoxyribose + Adenine in the cytosol. 5-deoxyadenosine nuclosidase, no gene assigned.
- N(2)-acetyl-L-ornithine + 2-Oxoglutarate <-> 2-acetamido-5-oxopentanoate + L-glutamate in the cytosol. acetylornithine transaminase (EC 2.6.1.11), encoded by ERR1022279.contigs.RAST.CDS.363.
- ATP + L-glutamate -> ADP + L-Glutamate 5-phosphate in the cytosol. glutamate 5-kinase (EC 2.7.2.11), encoded by ERR1022279.contigs.RAST.CDS.2611.
- L-Glutamate 5-phosphate + proton + Nicotinamide adenine dinucleotide phosphate - reduced <-> L-Glutamate 5-semialdehyde + Nicotinamide adenine dinucleotide phosphate + hydrogenphosphate in the cytosol. Glutamate-5-semialdehyde dehydrogenase, reversible (EC 1.2.1.41), encoded by ERR1022279.contigs.RAST.CDS.2610.
- N(2)-acetyl-L-ornithine + L-glutamate <-> N-acetyl-L-glutamate(2-) + Ornithine in the cytosol. ornithine transacetylase (EC 2.3.1.35), encoded by ERR1022279.contigs.RAST.CDS.1330.
- N-acetyl-L-glutamate(2-) + ATP -> N-acetyl-L-gamma-glutamyl phosphate(3-) + ADP in the cytosol. acetylglutamate kinase (EC 2.7.2.8), encoded by ERR1022279.contigs.RAST.CDS.1332.
- S-Adenosyl-L-methionine + proton -> S-Adenosylmethioninamine + Carbon dioxide in the cytosol. Adenosylmethionine Decarboxylase (EC 4.1.1.50), no gene assigned.
- L-arginine + proton -> agmatinium(2+) + Carbon dioxide in the cytosol. arginine decarboxylase (EC 4.1.1.19), encoded by ERR1022279.contigs.RAST.CDS.1445.
- agmatinium(2+) + Water -> Putrescine + Urea in the cytosol. agmatinase (EC 3.5.3.11), encoded by ERR1022279.contigs.RAST.CDS.1443.
- 2-Oxoglutarate + erythro-4-hydroxy-L-glutamate(1-) -> 4-hydroxy-2-oxoglutarate(2-) + L-glutamate in the cytosol. L-Erythro-4-Hydroxyglutamate:2-Oxoglutarate Aminotransferase (EC 2.6.1.1), encoded by ERR1022279.contigs.RAST.CDS.1938 or ERR1022279.contigs.RAST.CDS.1367.
- 4-hydroxy-2-oxoglutarate(2-) <-> glyoxylate + Pyruvate in the cytosol. 2-dehydro-3-deoxy-phosphogluconate aldolase (EC 4.1.2.14), encoded by ERR1022279.contigs.RAST.CDS.2140 and ERR1022279.contigs.RAST.CDS.2140.
- 5-Methylthioadenosine + Water -> 5-Methylthio-D-ribose + Adenine in the cytosol. methylthioadenosine nucleosidase (EC 3.2.2.16), encoded by ERR1022279.contigs.RAST.CDS.950 and ERR1022279.contigs.RAST.CDS.950.
- Nicotinamide adenine dinucleotide phosphate + L-proline <-> 1-Pyrroline-5-carboxylate + 2 proton + Nicotinamide adenine dinucleotide phosphate - reduced in the cytosol. L-ProlineNADP+ 5-oxidoreductase (EC 1.5.1.2), encoded by ERR1022279.contigs.RAST.CDS.2612.
- Nicotinamide adenine dinucleotide + L-proline -> 1-Pyrroline-5-carboxylate + 2 proton + Nicotinamide adenine dinucleotide - reduced in the cytosol. L-ProlineNAD+ 5-Oxidoreductase (EC 1.5.1.2, 1.5.99.8), encoded by ERR1022279.contigs.RAST.CDS.2612.